DAG1 core M1 glycosylations

Organism: Gallus gallus
Source: Reactome R-GGA-8932506; GO: protein O-linked glycosylation (GO:0006493)

Inferred computationally, by protein orthology, from the curated human pathway; names of forms and residue numbers follow that pathway's proteins.

References, PMID: 30643095, 24786756

Parent pathway: DAG1 glycosylations

Steps (the source gives no order):

Step 1. POMT1:POMT2 transfers Man from Dol-P-Man to DAG1(30-653)
DAG1(30-653) [endoplasmic reticulum lumen] + 3 DOLP-Man [lumenal side of endoplasmic reticulum membrane] → 3 DOLP [lumenal side of endoplasmic reticulum membrane] + 3 H+ [endoplasmic reticulum lumen] + Man-DAG1 [endoplasmic reticulum lumen]
Catalyst: POMT1:POMT2 [endoplasmic reticulum membrane], dolichyl-phosphate-mannose-protein mannosyltransferase activity (EC 2.4.1.109)
Where:
  DOLP-Man = dolichyl beta-D-mannosyl phosphate(1-)
  DOLP = dolichyl phosphate(2-)
  Man-DAG1: with O-mannosyl-L-threonine at 367, O-mannosyl-L-threonine at 423, O-mannosyl-L-threonine at 481
  POMT1:POMT2 = complex of POMT2, POMT1
References, PMID: 23329833, 16575835, 14699049, 22172424, 15792865, 12369018
Follows, from another pathway: Autoproteolysis of DAG1 to alpha and beta chains (in Formation of the dystrophin-glycoprotein complex (DGC))
Leads on, in another pathway, to: FKTN transfers RboP to GalNAc-GlcNAc-ManP-DAG1 (in Matriglycan biosynthesis on DAG1); POMGNT2 transfers GlcNAc to Man-DAG1 (in DAG1 core M3 glycosylations)

Step 2. POMGNT1 transfers GlcNAc from UDP-GlcNAc to Man-O-Ser-DAG1
2 UDP-GlcNAc + Core M3-DAG1 → Core M1,3-DAG1 + 2 H+ + 2 UDP
Location: Golgi lumen
Catalyst: POMGNT1:Mn2+ [Golgi membrane], acetylglucosaminyltransferase activity (EC 2.4.1)
Where:
  UDP-GlcNAc = UDP-N-acetyl-alpha-D-glucosamine(2-)
  Core M3-DAG1: with O-mannosyl-L-threonine at 367, O-mannosyl-L-threonine at 423, O-mannosyl-L-threonine at 481
  Core M1,3-DAG1: with O-mannosyl-L-threonine at 423, O-mannosyl-L-threonine at 367, O-mannosyl-L-threonine at 481
  POMGNT1:Mn2+ = complex of POMGNT1, Mn2+
References, PMID: 11709191
Follows, from another pathway: Glycosylated alpha-DAG1 localizes to Golgi (in Matriglycan biosynthesis on DAG1)
Leads on, in another pathway, to: MGAT5B transfers GlcNAc from UDP-GlcNAc to GlcNAc-Man-DAG1 (in DAG1 core M2 glycosylations)

Members (4): DAG1, POMGNT1, POMT1, POMT2